# Protein biosynthesis > ribosome biogenesis > small ribosomal subunit (SSU) > SSU proteome > component RPS20

Organism: Spirodela polyrhiza
Source: MapMan bin assignment (PLAZA 5.0)

Genes assigned to this bin (2):
- Spipo16G0004600
- Spipo1G0089000

Identifier: 17.1.3.1.22
Parent bin: Protein biosynthesis > ribosome biogenesis > small ribosomal subunit (SSU) > SSU proteome
